AGORA2 Ureibacillus thermosphaericus str Thermo BF: Pyrimidine catabolism
Organism: Ureibacillus thermosphaericus str Thermo BF
15 reactions and 11 genes.

- dCMP + H2O + H+ → dUMP + Ammonium in the cytosol. dCMP deaminase irreversible, encoded by g.24961.CDS.1228.
- dCTP + 2 H2O → dUMP + Ammonium + Diphosphate in the cytosol. dCTP aminohydrolase (dUMP-forming), encoded by g.24961.CDS.1805. MetaNetX MNXR93919.
- Deoxycytidine + H2O + H+ → Deoxyuridine + Ammonium in the cytosol. Deoxycytidine Deaminase (EC 3.5.4.5), encoded by g.24961.CDS.1805 or g.24961.CDS.214. Rhea 13436; KEGG R02485; MetaNetX MNXR97207.
- 5,6-dihydrouracil + H2O → N-carbamoyl-beta-alaninate + H+ in the cytosol. Dihydropyrimidinase (5, 6-Dihydrouracil) (EC 3.5.2.2), encoded by g.24961.CDS.443 or g.24961.CDS.2415. Rhea 16124; KEGG R02269; MetaNetX MNXR97432.
- N-carbamoyl-beta-alaninate + H2O + 2 H+ → beta-alanine + CO2 + Ammonium in the cytosol. B-Ureidopropionase (EC 3.5.1.6), encoded by g.24961.CDS.1239 or g.24961.CDS.135. KEGG R00905; MetaNetX MNXR96347.
- 5,6-dihydrouracil + NADP+ → H+ + NADPH + uracil in the cytosol. dihydrouracil dehydrogenase (NADP) irreversible, encoded by g.24961.CDS.666.
- phosphate + Uridine ⇌ alpha-D-Ribose 1-phosphate + uracil in the cytosol. Pyrimidine-Nucleoside Phosphorylase (Uracil) (EC 2.4.2.2, 2.4.2.3), encoded by g.24961.CDS.238. Rhea 24391; KEGG R01876; MetaNetX MNXR103377.
- cytosine + alpha-D-Ribose 1-phosphate ⇌ Cytidine + phosphate in the cytosol. pyrimidine nucleoside phosphorylase cytosine (EC 2.4.2.2), encoded by g.24961.CDS.238. MetaNetX MNXR4547.
- Cytidine + H2O + H+ → Ammonium + Uridine in the cytosol. Cytidine Deaminase (EC 3.5.4.5), encoded by g.24961.CDS.1805 or g.24961.CDS.214. Rhea 16072; KEGG R01878; MetaNetX MNXR97039.
- dUTP + H2O → dUMP + H+ + Diphosphate in the cytosol. DUTP Diphosphatase (EC 3.6.1.-, 3.6.1.23, 3.6.1.9), encoded by g.24961.CDS.510. Rhea 10251; KEGG R02100; MetaNetX MNXR97822.
- 5,6-dihydrouracil + NAD+ → H+ + NADH + uracil in the cytosol. 5, 6-Dihydrouracil:NAD+ Oxidoreductase (EC 1.3.1.1), encoded by g.24961.CDS.838. MetaNetX MNXR5810.
- 3-Ureidoisobutyrate + H2O + 2 H+ → D-3-Amino-isobutanoate + CO2 + Ammonium in the cytosol. Beta-Ureidopropionase (D-3-Amino-Isobutanoate Forming), encoded by g.24961.CDS.135 or g.24961.CDS.1239. MetaNetX MNXR96346.
- 5,6-dihydrothymine + H2O → 3-Ureidoisobutyrate + H+ in the cytosol. Dihydropyrimidinase (Dihydrothymine) (EC 3.5.2.2), encoded by g.24961.CDS.443 or g.24961.CDS.2415. MetaNetX MNXR97433.
- 5,6-dihydrothymine + NADP+ ⇌ H+ + NADPH + Thymine in the cytosol. Dihydrothymin Dehydrogenase (NADP) (EC 1.3.1.2), encoded by g.24961.CDS.666. MetaNetX MNXR97815.
- H+ + NADH + Thymine → 5,6-dihydrothymine + NAD+ in the cytosol. 5, 6-Dihydrothymine:NAD+ Oxidoreductase (EC 1.3.1.1), encoded by g.24961.CDS.838. KEGG R01414; MetaNetX MNXR105323.

Genes: g.24961.CDS.135, g.24961.CDS.1239, g.24961.CDS.1805, g.24961.CDS.214, g.24961.CDS.1228, g.24961.CDS.443, g.24961.CDS.2415, g.24961.CDS.666, g.24961.CDS.510, g.24961.CDS.238, g.24961.CDS.838